Paraburkholderia fungorum ATCC BAA-463

Carbohydrate-active enzymes of this genome, by CAZy family (locus or protein name [GenBank protein]).
Taxonomy ID: 134537
Lineage: cellular organisms; Bacteria; Pseudomonadati; Pseudomonadota; Betaproteobacteria; Burkholderiales; Burkholderiaceae; Paraburkholderia
Glycoside Hydrolases (GH) in 43 proteins; GlycosylTransferases (GT) in 89 proteins; Carbohydrate Esterases (CE) in 4 proteins; Carbohydrate-Binding Modules (CBM) in 10 proteins

GH1 (1): OI25_4501 [AJZ62231.1]
GH2 (1): OI25_3816 [AJZ59806.1]
GH3 (1): OI25_2527 [AJZ60119.1]
GH8 (1): OI25_4445 [AJZ63586.1]
GH13 (2): OI25_5278 (TreS) [AJZ61194.1]; OI25_5283 (TreY) [AJZ62054.1]
GH15 (5): OI25_522 [AJZ57276.1]; OI25_5639 [AJZ62094.1]; OI25_7984 (fragment) [AJZ56191.1]; OI25_7925 [AJZ56486.1]; OI25_7932 (fragment) [AJZ56393.1]
GH23 (5): OI25_2317 [AJZ59212.1]; OI25_1705 [AJZ60219.1]; OI25_6526 (fragment) [AJZ62241.1]; OI25_1683 [AJZ60758.1]; OI25_5496 [AJZ62685.1]
GH23+CBM50+CBM50 (1): OI25_2556 [AJZ60162.1]
GH24 (1): OI25_577 (fragment) [AJZ59190.1]
GH31 (1): OI25_3089 [AJZ60521.1]
GH33 (1): OI25_4805 [AJZ61645.1]
GH39 (1): OI25_805 [AJZ60465.1]
GH42 (1): OI25_6657 [AJZ61702.1]
GH73 (1): OI25_1637 (FlgJ) [AJZ60045.1]
GH77 (1): OI25_5282 (MalQ) [AJZ61109.1]
GH102 (1): OI25_1920 [AJZ57783.1]
GH103 (1): OI25_2428 (MltB) [AJZ58608.1]
GH105 (1): OI25_7306 (fragment) [AJZ56922.1]
GH133 (1): OI25_5544 [AJZ62773.1]
GH176 (1): OI25_6902 [AJZ63549.1]
GHnc (7): OI25_8067 [AJZ56215.1]; OI25_7182 [AJZ57070.1]; OI25_887 [AJZ59875.1]; OI25_1506 [AJZ58051.1]; OI25_5545 [AJZ61339.1]; OI25_7184 [AJZ56876.1]; OI25_3535 [AJZ59712.1]
GHnc+GH13 (1): OI25_5277 [AJZ62082.1]
GT1 (2): OI25_857 (fragment) [AJZ59710.1]; OI25_6471 [AJZ61442.1]
GT2 (26): OI25_3348 [AJZ59788.1]; OI25_5533 [AJZ63742.1]; OI25_6473 [AJZ62511.1]; OI25_1664 [AJZ58088.1]; OI25_809 [AJZ57832.1]; OI25_3556 [AJZ59732.1]; OI25_4443 (BcsA) [AJZ64141.1]; OI25_834 [AJZ61007.1]; OI25_5488 [AJZ63048.1]; OI25_3307 [AJZ59468.1]; OI25_3819 [AJZ59896.1]; OI25_3756 [AJZ58091.1]; OI25_507 [AJZ60908.1]; OI25_502 [AJZ58926.1]; OI25_797 [AJZ57920.1]; OI25_808 [AJZ60447.1]; OI25_6370 [AJZ63219.1]; OI25_5891 [AJZ62267.1]; OI25_6528 [AJZ62745.1]; OI25_6165 [AJZ63346.1]; OI25_4881 [AJZ63208.1]; OI25_2366 [AJZ58025.1]; OI25_830 (fragment) [AJZ61049.1]; OI25_503 [AJZ57533.1]; OI25_819 [AJZ60564.1]; OI25_4887 (fragment) [AJZ61685.1]
GT4 (26): OI25_1603 [AJZ59933.1]; OI25_4889 [AJZ64031.1]; OI25_6161 (fragment) [AJZ61916.1]; OI25_3544 [AJZ58432.1]; OI25_3821 [AJZ57989.1]; OI25_800 [AJZ57867.1]; OI25_2792 [AJZ57993.1]; OI25_874 [AJZ58413.1]; OI25_455 [AJZ57336.1]; OI25_3568 [AJZ58097.1]; OI25_5893 [AJZ61382.1]; OI25_864 [AJZ57877.1]; OI25_801 [AJZ60539.1]; OI25_873 [AJZ59652.1]; OI25_6167 (fragment) [AJZ61482.1]; OI25_4883 [AJZ62693.1]; OI25_5889 [AJZ61350.1]; OI25_798 [AJZ58448.1]; OI25_827 [AJZ60666.1]; OI25_4555 [AJZ63277.1]; OI25_2547 [AJZ58055.1]; OI25_3559 [AJZ60687.1]; OI25_3560 [AJZ60636.1]; OI25_869 [AJZ58490.1]; OI25_803 [AJZ57668.1]; OI25_886 [AJZ60509.1]
GT5 (1): OI25_182 (GlgA) [AJZ59842.1]
GT9 (3): OI25_2136 (WaaF) [AJZ59129.1]; OI25_672 (WaaC) [AJZ60066.1]; OI25_794 (WaaC) (fragment) [AJZ60426.1]
GT14 (1): OI25_6160 (fragment) [AJZ62764.1]
GT19 (1): OI25_3157 (LpxB) (fragment) [AJZ59020.1]
GT20 (3): OI25_3542 (OtsA) [AJZ57852.1]; OI25_2545 (OtsA) [AJZ61017.1]; OI25_629 (OtsA) [AJZ57676.1]
GT21 (2): OI25_3732 [AJZ57598.1]; OI25_3727 [AJZ60161.1]
GT25 (1): OI25_4557 [AJZ63199.1]
GT26 (1): OI25_4553 (fragment) [AJZ62319.1]
GT28 (1): OI25_1946 (MurG) [AJZ59222.1]
GT30 (1): OI25_792 [AJZ59934.1]
GT35 (1): OI25_6499 (GlgP) [AJZ61437.1]
GT41 (3): OI25_1589 [AJZ59790.1]; OI25_2230 [AJZ57221.1]; OI25_2731 (SpY) [AJZ57761.1]
GT51 (4): OI25_1805 [AJZ58056.1]; OI25_3260 [AJZ59980.1]; OI25_2000 (MtgA) [AJZ60492.1]; OI25_3617 [AJZ57960.1]
GT83 (1): OI25_3351 [AJZ58028.1]
GT104 (1): OI25_2531 [AJZ58081.1]
GT119 (2): OI25_1945 (FtsW) [AJZ60709.1]; OI25_1373 (MrdB) [AJZ59012.1]
GT121 (2): OI25_504 [AJZ58777.1]; OI25_5894 [AJZ63192.1]
GTnc (6): OI25_866 (fragment) [AJZ58757.1]; OI25_822 [AJZ59355.1]; OI25_823 [AJZ61094.1]; OI25_3557 [AJZ57898.1]; OI25_505 [AJZ60128.1]; OI25_5885 [AJZ62158.1]
CE4 (2): OI25_3227 [AJZ59870.1]; OI25_6486 [AJZ63079.1]
CE9 (1): OI25_1142 (NagA) [AJZ58754.1]
CE11 (1): OI25_1953 (LpxC) [AJZ60689.1]
CBM48+GH13 (4): OI25_5281 (TreZ) [AJZ63842.1]; OI25_5279 (GlgB) [AJZ62756.1]; OI25_5280 (GlgX) [AJZ62151.1]; OI25_7046 (GlgX) [AJZ63258.1]
CBM50 (4): OI25_3384 [AJZ58792.1]; OI25_4129 [AJZ64123.1]; OI25_2584 [AJZ60771.1]; OI25_6496 [AJZ63440.1]
CBM66+GH5 (1): OI25_7004 [AJZ63719.1]